# Protein biosynthesis > organelle machinery > plastidial ribosome > large ribosomal subunit proteome > component psRPL34

Organism: Miscanthus sinensis
Source: MapMan bin assignment (PLAZA 5.0)

Genes assigned to this bin (2):
- MisinT290100
- MisinT420000

Identifier: 17.7.2.1.29
Parent bin: Protein biosynthesis > organelle machinery > plastidial ribosome > large ribosomal subunit proteome
